MapMan bin: Protein translocation > nucleus > nucleocytoplasmic transport > nuclear pore complex (NPC) > outer ring > scaffold nucleoporin (NUP43)
Species: Musa acuminata
Database: MapMan bin assignment (PLAZA 5.0)
Identifier: 23.5.1.1.1.6
Parent bin: Protein translocation > nucleus > nucleocytoplasmic transport > nuclear pore complex (NPC) > outer ring

Genes assigned to this bin (1):
- Ma03_g13200
